acetaldehyde biosynthesis II

Organism: Medicago truncatula
Source: MtruncatulaCyc table of 20230103 (computationally predicted pathway/genome database)

Reaction steps:
1. H+ + pyruvate => acetaldehyde + CO2 (EC 4.1.1.1; RXN-6161)
   enzyme: pyruvate decarboxylase, encoded by MtrunA17_Chr7g0242981, MtrunA17_Chr7g0242961, MtrunA17_Chr5g0420011, MtrunA17_Chr4g0007071, MtrunA17_Chr2g0283471, MtrunA17_Chr2g0279471, MtrunA17_Chr2g0279461

Genes (7): MtrunA17_Chr7g0242981, MtrunA17_Chr7g0242961, MtrunA17_Chr5g0420011, MtrunA17_Chr4g0007071, MtrunA17_Chr2g0283471, MtrunA17_Chr2g0279471, MtrunA17_Chr2g0279461

Identifier: PWY-6330
Synonyms: PDH-bypass; ligt-dark transition acetaldehyde biosynthesis
Pathway class: Acetaldehyde Biosynthesis; Phytoalexin Biosynthesis
Expected taxonomic range: Viridiplantae
Expected taxonomic range: Viridiplantae
References: PMID 19698964, 16666209, 16665586, 19538397

Summary (from the reference record of this pathway):
Acetaldehyde is one of the products that are released by plants into the atmosphere. This compound is reactive and of immense interest to atmospheric chemists, who are not able to account for large amounts of biogenic acetaldehyde [PMID 19538397]. Two models that explain the biosynthesis of acetaldehyde have been proposed. According to the model depicted here, which is related to light-dark transition, acetaldehyde is produced as a correction for imbalance in the cytosolic and mitochondrial pyruvate concentrations. This pathway premises on the hypothesis that the acetaldehyde is synthesized in the leaf itself by the action of tissue localized pyruvate decarboxylase, which is usually present in the leaf veins and petioles [PMID 19698964]. This pathway is similar to the (pyruvate dehydrogenase) PDH-bypass pathway for acetaldehyde that has been studied in the context of pollen development.
